Lipid metabolism > sphingolipid metabolism > sphingolipid phosphorylation
Chenopodium quinoa, MapMan bin assignment (MapMan store resource 546)

Identifier: 5.4.5
Parent bin: Lipid metabolism > sphingolipid metabolism
Child terms with annotated genes: Lipid metabolism > sphingolipid metabolism > sphingolipid phosphorylation > ceramide kinase (2); Lipid metabolism > sphingolipid metabolism > sphingolipid phosphorylation > sphingosine kinase (2); Lipid metabolism > sphingolipid metabolism > sphingolipid phosphorylation > long-chain base phosphate metabolism (8)

Lipid metabolism > sphingolipid metabolism > sphingolipid phosphorylation > ceramide kinase (2):
aur62002234-ra, aur62015446-ra

Lipid metabolism > sphingolipid metabolism > sphingolipid phosphorylation > sphingosine kinase (2):
aur62016908-ra, aur62014726-ra

Lipid metabolism > sphingolipid metabolism > sphingolipid phosphorylation > long-chain base phosphate metabolism (8):
aur62028126-ra, aur62015294-ra, aur62005648-ra, aur62005937-ra, aur62022607-ra, aur62004401-ra, aur62028902-ra, aur62032743-ra
